Fatty acid activation in Streptomyces coelicolor A3 2
Subsystem of EMBL GEMs Streptomyces coelicolor A3 2, a genome-scale metabolic model of Streptomyces coelicolor A3 2. It holds 4 reactions and 5 genes.
The model file names no subsystems; reactions are grouped by the subsystem or pathway that their identifiers have in BiGG, VMH, KEGG or MetaCyc, so a group may be only a fragment of its pathway.

- ATP + CoA + Hexadecanoate (n-C16:0) → AMP + Palmitoyl-CoA (n-C16:0CoA) + Diphosphate in the cytosol. Fatty acid  CoA ligase  hexadecanoate (EC 6.2.1.3), encoded by NP_625560.1 or NP_626799.1 or NP_627641.1 or NP_630299.1 or NP_631034.1.
- ATP + CoA + Hexadecenoate (n-C16:1) → AMP + Hexadecenoyl-CoA (n-C16:1CoA) + Diphosphate in the cytosol. Fatty acid  CoA ligase  hexadecenoate, encoded by NP_627641.1 or NP_630299.1 or NP_631034.1.
- ATP + CoA + Octadecenoate (n-C18:1) → AMP + Octadecenoyl-CoA (n-C18:1CoA) + Diphosphate in the cytosol. Fatty acid  CoA ligase  octadecenoate, encoded by NP_627641.1 or NP_630299.1 or NP_631034.1.
- ATP + CoA + Octanoate (n-C8:0) → AMP + Octanoyl-CoA (n-C8:0CoA) + Diphosphate in the cytosol. Fatty-acid--CoA ligase (octanoate) (EC 6.2.1.3), encoded by NP_625560.1.

Genes: NP_625560.1, NP_626799.1, NP_627641.1, NP_630299.1, NP_631034.1